Folate biosynthesis - Penaeus chinensis (fleshy prawn)
KEGG pathway pchn00790
Organism: Penaeus chinensis (fleshy prawn) (Eukaryotes > Animals > other Arthropods > Crustaceans)
The steps and any description are KEGG's general ones. This genome's genes are matched to them by orthology.
Class: Metabolism > Metabolism of cofactors and vitamins

[Tetrahydrobiopterin biosynthesis, GTP => BH4 (module M00842, complete in this genome)]
Step 1: GTP => Formamidopyrimidine nucleoside triphosphate. GTP + H2O <=> Formamidopyrimidine nucleoside triphosphate (R00428, EC 3.5.4.16). Catalysed by GTP cyclohydrolase IA: 125031697, 125031760.
Step 2: Formamidopyrimidine nucleoside triphosphate => 2,5-Diaminopyrimidine nucleoside triphosphate. Formamidopyrimidine nucleoside triphosphate + H2O <=> 2,5-Diaminopyrimidine nucleoside triphosphate + Formate (R05046, EC 3.5.4.16). Catalysed by GTP cyclohydrolase IA: 125031697, 125031760.
Step 3: 2,5-Diaminopyrimidine nucleoside triphosphate <=> 2,5-Diamino-6-(5'-triphosphoryl-3',4'-trihydroxy-2'-oxopentyl)-amino-4-oxopyrimidine (R05048, EC 3.5.4.16). Catalysed by GTP cyclohydrolase IA: 125031697, 125031760.
Step 4: 2,5-Diamino-6-(5'-triphosphoryl-3',4'-trihydroxy-2'-oxopentyl)-amino-4-oxopyrimidine => 7,8-Dihydroneopterin 3'-triphosphate. 7,8-Dihydroneopterin 3'-triphosphate + H2O <=> 2,5-Diamino-6-(5'-triphosphoryl-3',4'-trihydroxy-2'-oxopentyl)-amino-4-oxopyrimidine (R04639, EC 3.5.4.16). Catalysed by GTP cyclohydrolase IA: 125031697, 125031760.
Step 5: 7,8-Dihydroneopterin 3'-triphosphate => 6-Pyruvoyltetrahydropterin. 7,8-Dihydroneopterin 3'-triphosphate <=> 6-Pyruvoyltetrahydropterin + Triphosphate (R04286, EC 4.2.3.12). Catalysed by 6-pyruvoyltetrahydropterin/6-carboxytetrahydropterin synthase: purple (125045502).
Step 6: 6-Pyruvoyltetrahydropterin => Tetrahydrobiopterin. Tetrahydrobiopterin + 2 NADP+ <=> 6-Pyruvoyltetrahydropterin + 2 NADPH + 2 H+ (R08208, EC 1.1.1.153). Catalysed by sepiapterin reductase: 125046720.

[Molybdenum cofactor biosynthesis, GTP => molybdenum cofactor (module M00880, complete in this genome)]
Step 1: GTP => (8S)-3',8-Cyclo-7,8-dihydroguanosine 5'-triphosphate. GTP + S-Adenosyl-L-methionine + Reduced acceptor <=> (8S)-3',8-Cyclo-7,8-dihydroguanosine 5'-triphosphate + 5'-Deoxyadenosine + L-Methionine + Acceptor (R09394, EC 4.1.99.22). Catalysed by GTP 3',8-cyclase / cyclic pyranopterin monophosphate synthase: Mocs1 (125025036).
Step 2: (8S)-3',8-Cyclo-7,8-dihydroguanosine 5'-triphosphate => Precursor Z. (8S)-3',8-Cyclo-7,8-dihydroguanosine 5'-triphosphate + H2O <=> Precursor Z + Diphosphate (R11372, EC 4.6.1.17). Catalysed by GTP 3',8-cyclase / cyclic pyranopterin monophosphate synthase: Mocs1.
Step 3: Precursor Z => Molybdopterin. Precursor Z + 2 Thiocarboxy-[sulfur-carrier protein] <=> Molybdopterin + 2 Sulfur-carrier protein (R09395, EC 2.8.1.12). Catalysed by molybdopterin synthase catalytic subunit: 125028768.
Step 4: Molybdopterin => Adenylated molybdopterin. ATP + Molybdopterin <=> Diphosphate + Adenylated molybdopterin (R09726, EC 2.7.7.75). Catalysed by gephyrin: cin (125046764).
Step 5: Adenylated molybdopterin => Molybdoenzyme molybdenum cofactor. Adenylated molybdopterin + Molybdate <=> Molybdoenzyme molybdenum cofactor + AMP + H2O (R09735, EC 2.10.1.1). Catalysed by gephyrin: cin.

[Tetrahydrofolate biosynthesis, GTP => THF (module M00126, partly present)]
Step 1: GTP => Formamidopyrimidine nucleoside triphosphate. Reaction R00428 (125031697, 125031760), as in step 1 of module M00842.
Step 2: Formamidopyrimidine nucleoside triphosphate => 2,5-Diaminopyrimidine nucleoside triphosphate. Reaction R05046 (125031697, 125031760), as in step 2 of module M00842.
Step 3: 2,5-Diaminopyrimidine nucleoside triphosphate => 2,5-Diamino-6-(5'-triphosphoryl-3',4'-trihydroxy-2'-oxopentyl)-amino-4-oxopyrimidine. Reaction R05048 (125031697, 125031760), as in step 3 of module M00842.
Step 4: 2,5-Diamino-6-(5'-triphosphoryl-3',4'-trihydroxy-2'-oxopentyl)-amino-4-oxopyrimidine => 7,8-Dihydroneopterin 3'-triphosphate. Reaction R04639 (125031697, 125031760), as in step 4 of module M00842.
Step 5: 7,8-Dihydroneopterin 3'-triphosphate => Dihydroneopterin phosphate. Reaction R04638. No gene is listed for this step.
Step 6: Dihydroneopterin phosphate => 7,8-Dihydroneopterin. Reaction R04621. No gene is listed for this step.
* Alternative to steps 5-6: 7,8-Dihydroneopterin 3'-triphosphate => 7,8-Dihydroneopterin. 7,8-Dihydroneopterin 3'-triphosphate + 3 H2O <=> 7,8-Dihydroneopterin + 3 Orthophosphate (R04620, EC 3.1.3.1). Catalysed by alkaline phosphatase: 125032970, 125034326, 125034860, 125035263, 125035757, 125036499, 125043861.
Step 7: 7,8-Dihydroneopterin => 6-(Hydroxymethyl)-7,8-dihydropterin. Reaction R03504. No gene is listed for this step.
Step 8: 6-(Hydroxymethyl)-7,8-dihydropterin => 6-Hydroxymethyl-7,8-dihydropterin diphosphate. Reaction R03503. No gene is listed for this step.
Step 9: From the product of step 7: 6-(Hydroxymethyl)-7,8-dihydropterin => Dihydropteroate. Reaction R03066. No gene is listed for this step.
Step 10: From the product of step 8: 6-Hydroxymethyl-7,8-dihydropterin diphosphate => Dihydropteroate. Reaction R03067. No gene is listed for this step.
Step 11: Dihydropteroate => Dihydrofolate. ATP + Dihydropteroate + L-Glutamate <=> ADP + Orthophosphate + Dihydrofolate (R02237, EC 6.3.2.17). Catalysed by folylpolyglutamate synthase: 125025162.
Step 12: Dihydrofolate <=> Tetrahydrofolate. Tetrahydrofolate + NAD+ <=> Dihydrofolate + NADH + H+ (R00936, EC 1.5.1.3). Catalysed by dihydrofolate reductase: Dhfr (125041753). Alternatively: Tetrahydrofolate + NADP+ <=> Dihydrofolate + NADPH + H+ (R00939, EC 1.5.1.3). Catalysed by dihydrofolate reductase: Dhfr.

[Further reactions]
* 7,8-Dihydroneopterin 3'-triphosphate => 6-Carboxy-5,6,7,8-tetrahydropterin. 7,8-Dihydroneopterin 3'-triphosphate + H2O <=> 6-Carboxy-5,6,7,8-tetrahydropterin + Acetaldehyde + Triphosphate (R09959, EC 4.1.2.50). Catalysed by 6-pyruvoyltetrahydropterin/6-carboxytetrahydropterin synthase: purple.
* Dihydrofolate <=> Folate. Dihydrofolate + NAD+ <=> Folate + NADH + H+ (R02235, EC 1.5.1.3). Catalysed by dihydrofolate reductase: Dhfr.
* Folate => Tetrahydrofolate. Tetrahydrofolate + 2 NAD+ <=> Folate + 2 NADH + 2 H+ (R00937, EC 1.5.1.3). Catalysed by dihydrofolate reductase: Dhfr.
* Tetrahydrofolate <=> THF-L-glutamate. ATP + Tetrahydrofolate + L-Glutamate <=> ADP + Orthophosphate + THF-L-glutamate (R00942, EC 6.3.2.17). Catalysed by folylpolyglutamate synthase: 125025162.
* Folate => Tetrahydrofolate. Tetrahydrofolate + 2 NADP+ <=> Folate + 2 NADPH + 2 H+ (R00940, EC 1.5.1.3). Catalysed by dihydrofolate reductase: Dhfr.
* Dihydrofolate <=> Folate. Dihydrofolate + NADP+ <=> Folate + NADPH + H+ (R02236, EC 1.5.1.3). Catalysed by dihydrofolate reductase: Dhfr.
* 6-Pyruvoyltetrahydropterin => 6-Lactoyl-5,6,7,8-tetrahydropterin. 6-Lactoyl-5,6,7,8-tetrahydropterin + NADP+ <=> 6-Pyruvoyltetrahydropterin + NADPH + H+ (R04285, EC 1.1.1.184, 1.1.1.21). Catalysed by aldehyde reductase: 125044752; carbonyl reductase 1: 125043802.
* 6-Lactoyl-5,6,7,8-tetrahydropterin => Tetrahydrobiopterin. Tetrahydrobiopterin + NADP+ <=> 6-Lactoyl-5,6,7,8-tetrahydropterin + NADPH + H+ (R01813, EC 1.1.1.153). Catalysed by sepiapterin reductase: 125046720.
* Tetrahydrobiopterin => 4a-Hydroxytetrahydrobiopterin. L-Phenylalanine + Tetrahydrobiopterin + Oxygen <=> L-Tyrosine + 4a-Hydroxytetrahydrobiopterin (R07211, EC 1.14.16.1). Catalysed by phenylalanine-4-hydroxylase: 125027909.
* 4a-Hydroxytetrahydrobiopterin => Dihydrobiopterin. 4a-Hydroxytetrahydrobiopterin <=> Dihydrobiopterin + H2O (R04734, EC 4.2.1.96). Catalysed by 4a-hydroxytetrahydrobiopterin dehydratase: Pcd (125035138).
* Dihydrobiopterin <=> Tetrahydrobiopterin. Dihydrobiopterin + NADH + H+ <=> Tetrahydrobiopterin + NAD+ (R01793, EC 1.5.1.34). Catalysed by dihydropteridine reductase: Dhpr (125025314).
* Tetrahydrobiopterin => 4a-Hydroxytetrahydrobiopterin. L-Tyrosine + Tetrahydrobiopterin + Oxygen <=> 3,4-Dihydroxy-L-phenylalanine + 4a-Hydroxytetrahydrobiopterin (R07212, EC 1.14.16.2). Catalysed by tyrosine 3-monooxygenase: ple (125045583).
* Dihydrobiopterin <=> Tetrahydrobiopterin. Dihydrobiopterin + NADPH + H+ <=> Tetrahydrobiopterin + NADP+ (R01794, EC 1.5.1.34). Catalysed by dihydropteridine reductase: Dhpr.
* 7,8-Dihydrobiopterin => Tetrahydrobiopterin. Tetrahydrobiopterin + NADP+ <=> 7,8-Dihydrobiopterin + NADPH + H+ (R11765, EC 1.5.1.3, 1.5.1.33). Catalysed by dihydrofolate reductase: Dhfr; pteridine reductase: 125037841.
* Sepiapterin => 7,8-Dihydrobiopterin. 7,8-Dihydrobiopterin + NADP+ <=> Sepiapterin + NADPH + H+ (R02975, EC 1.1.1.153, 1.1.1.184). Catalysed by sepiapterin reductase: 125046720; carbonyl reductase 1: 125043802.
* 6-Pyruvoyltetrahydropterin => 6-(1'-Hydroxy-2'-oxopropyl)-tetrahydropterin. 6-(1'-Hydroxy-2'-oxopropyl)-tetrahydropterin + NADP+ <=> 6-Pyruvoyltetrahydropterin + NADPH + H+ (R11763, EC 1.1.1.153). Catalysed by sepiapterin reductase: 125046720.
* 6-(1'-Hydroxy-2'-oxopropyl)-tetrahydropterin => Tetrahydrobiopterin. Tetrahydrobiopterin + NADP+ <=> 6-(1'-Hydroxy-2'-oxopropyl)-tetrahydropterin + NADPH + H+ (R11764, EC 1.1.1.21). Catalysed by aldehyde reductase: 125044752.
* Molybdoenzyme molybdenum cofactor => Thio-molybdenum cofactor. Molybdoenzyme molybdenum cofactor + L-Cysteine + Reduced acceptor + H+ <=> Thio-molybdenum cofactor + L-Alanine + H2O + Acceptor (R11583, EC 2.8.1.9). Catalysed by molybdenum cofactor sulfurtransferase: mal (125032960).
* Biopterin => Tetrahydrobiopterin. Tetrahydrobiopterin + 2 NADP+ <=> Biopterin + 2 NADPH + 2 H+ (R01812, EC 1.5.1.33). Catalysed by pteridine reductase: 125037841.
* Biopterin => 7,8-Dihydrobiopterin. 7,8-Dihydrobiopterin + NADP+ <=> Biopterin + NADPH + H+ (R12644, EC 1.5.1.33). Catalysed by pteridine reductase: 125037841.
* THF-polyglutamate <=> THF-polyglutamate. ATP + THF-polyglutamate(n) + L-Glutamate <=> ADP + Orthophosphate + THF-polyglutamate(n+1) (R04241, EC 6.3.2.17). Catalysed by folylpolyglutamate synthase: 125025162.
* THF-polyglutamate => Tetrahydrofolate. THF-polyglutamate + (n-1) H2O <=> Tetrahydrofolate + (n-1) L-Glutamate (R04242, EC 3.4.19.9). Catalysed by gamma-glutamyl hydrolase: 125025917, 125025961, 125043893, 125043961.

[Modules complete in this genome]
* Tetrahydrobiopterin biosynthesis, GTP => BH4 (M00842)
* Molybdenum cofactor biosynthesis, GTP => molybdenum cofactor (M00880)
